L-phenylalanine biosynthesis in Cryobacterium fucosi

Class: Amino-acid biosynthesis. Proteins placed by automatic annotation (unreviewed entries).

Sub-pathway: phenylpyruvate from prephenate
Step 1 of 1: prephenate dehydratase (EC 4.2.1.51). Genes: pheA (E3T48_02985, A0A4R9BEH8)
  prephenate + H(+) = 3-phenylpyruvate + CO2 + H2O [RHEA:21648]
